CTP biosynthesis via salvage pathway in Spiroplasma taiwanense CT-1

Class: Pyrimidine metabolism. Proteins placed by automatic annotation (unreviewed entries).

Sub-pathway: CTP from cytidine
Step 1 of 3: uridine/cytidine kinase (EC 2.7.1.48). Genes: udk (STAIW_v1c04720, S5MGY7)
  uridine + ATP = UMP + ADP + H(+) [RHEA:16825]
  cytidine + ATP = CMP + ADP + H(+) [RHEA:24674]
